Response to salinity

Organism: Vitis vinifera
Source: Plant Reactome R-VVN-9638808

Inferred computationally, by protein orthology, from the curated rice pathway; names of forms and residue numbers follow that pathway's proteins.

Part of: Responses to stimuli: abiotic stimuli and stresses
Contains the pathways:
- Abscisic acid (ABA) mediated signaling
- TF network involved in salinity response

Members (sub-pathways included) (27): Vitvi01g01038, Vitvi01g01826, Vitvi02g00451, Vitvi03g00249, Vitvi03g00452, Vitvi04g00127, Vitvi05g00409, Vitvi06g00356, Vitvi06g00533, Vitvi06g01478, Vitvi07g01323, Vitvi07g01500, Vitvi07g03030, Vitvi08g01221, Vitvi08g01470, Vitvi09g00156, Vitvi10g00777, Vitvi11g00137, Vitvi13g00344, Vitvi13g01611, Vitvi14g01985, Vitvi16g00380, Vitvi17g00025, Vitvi18g00250, Vitvi18g00381, Vitvi18g02191, Vitvi19g00020